Organism: Pseudidiomarina homiensis. Proteins placed by automatic annotation (unreviewed entries).

Sub-pathway: phosphatidylglycerol from CDP-diacylglycerol
Step 2 of 2: phosphatidylglycerophosphatase (EC 3.1.3.27). Genes: CWI70_11430 (A0A432XUK1)
  a 1,2-diacyl-sn-glycero-3-phospho-(1'-sn-glycero-3'-phosphate) + H2O = a 1,2-diacyl-sn-glycero-3-phospho-(1'-sn-glycerol) + phosphate [RHEA:33751]

Pathway: phosphatidylglycerol biosynthesis (phospholipid metabolism) in Pseudidiomarina homiensis.
